A KEGG organism pathway
Organism: Hwangdonia lutea (Prokaryotes > Bacteria > Bacteroidota > Hwangdonia)
Projected from a reference pathway through KEGG orthologs, so not all of it need apply to this organism.
Only part of this genome's gene assignments is listed here.

## Genes
- RNZ46_12425: glycoside hydrolase family 30 protein [K01201; EC 3.2.1.45]
- hutH (RNZ46_02520): histidine ammonia-lyase [K01745; EC 4.3.1.3]

The pathway described above: Cornified envelope formation - Hwangdonia lutea
KEGG pathway hws04382
Class: Organismal Systems > Development and regeneration
